# Phenylalanine metabolism - Thermoanaerobacterium saccharolyticum
KEGG pathway tsh00360
Organism: Thermoanaerobacterium saccharolyticum (Prokaryotes > Bacteria > Clostridia > Thermoanaerobacterium)
Derived from the reference map by orthology, which does not show that the pathway is active here.
Class: Metabolism > Amino acid metabolism

## Reactions
trans-Cinnamate => Phenylpropanoate. Phenylpropanoate + NAD+ <=> trans-Cinnamate + NADH + H+ (R02252, EC 1.3.1.31). Catalysed by 2-enoate reductase: Tsac_0256.
Phenylpyruvate <=> L-Phenylalanine. L-Phenylalanine + 2-Oxoglutarate <=> Phenylpyruvate + L-Glutamate (R00694, EC 2.6.1.1, 2.6.1.9). Catalysed by aspartate aminotransferase: Tsac_1857, Tsac_2159; histidinol-phosphate aminotransferase: Tsac_1177.
Phenylpyruvate <=> 2-Hydroxy-3-phenylpropenoate (R01378, EC 5.3.2.1). Catalysed by phenylpyruvate tautomerase: Tsac_1471.
2-Phenylacetamide => Phenylacetic acid. 2-Phenylacetamide + H2O <=> Phenylacetic acid + Ammonia (R02540, EC 3.5.1.4). Catalysed by amidase: Tsac_2260.
